phaeogem Pylaiella littoralis: succinate to cytochrome c oxidase via plastocyanin
Organism: Pylaiella littoralis
3 reactions and 12 genes.

1. Q-cycle
   a plastoquinol [cytosol] + 2 an oxidized plastocyanin [cytosol] + 2 H+ [extracellular] -> a plastoquinone [cytosol] + 2 a reduced plastocyanin [cytosol] + 4 H+ [cytosol]
   Genes: P_littoralis_Contig303_76_2

2. RXN1YI0-14
   succinate [extracellular] + a plastoquinone [cytosol] -> fumarate [extracellular] + a plastoquinol [cytosol]
   Genes: (P_littoralis_Contig35_190_1) or (P_littoralis_Contig1204_7_1) or (P_littoralis_Contig980_15_1) or (P_littoralis_Contig588_37_1) or (P_littoralis_Contig137_25_1)

3. cytochrome-c oxidase
   4 a reduced plastocyanin [cytosol] + dioxygen [extracellular] + 8 H+ [extracellular] -> 4 H+ [cytosol] + 4 an oxidized plastocyanin [cytosol] + 2 H2O [extracellular]
   Genes: (P_littoralis_Contig212_48_1) or (P_littoralis_Contig75_27_1) or (P_littoralis_Contig453_25_2) or (P_littoralis_Contig125_111_1) or (P_littoralis_Contig51_124_1) or (P_littoralis_Contig687_4_1)

Genes: P_littoralis_Contig303_76_2, P_littoralis_Contig35_190_1, P_littoralis_Contig1204_7_1, P_littoralis_Contig980_15_1, P_littoralis_Contig588_37_1, P_littoralis_Contig137_25_1, P_littoralis_Contig212_48_1, P_littoralis_Contig75_27_1, P_littoralis_Contig453_25_2, P_littoralis_Contig125_111_1, P_littoralis_Contig51_124_1, P_littoralis_Contig687_4_1